Pathway: Nitrogen metabolism - Candidatus Absconditicoccus praedator
KEGG pathway aprd00910
Organism: Candidatus Absconditicoccus praedator (Prokaryotes > Bacteria > Bacteria incertae sedis > Absconditicoccus)
Genes are placed on KEGG's reference pathway by orthology. The organism may not use every step.
Class: Metabolism > Energy metabolism

Reactions
Nitrogen => Ammonia. 16 ATP + Nitrogen + 8 Reduced ferredoxin + 8 H+ + 16 H2O <=> 16 Orthophosphate + 16 ADP + 8 Oxidized ferredoxin + 2 Ammonia + Hydrogen (R05185, EC 1.18.6.1). Catalysed by nitrogenase iron protein NifH: HLG78_04240.
